Lipid IV(A) biosynthesis in Gillisella taibaishanensis

Class: Glycolipid biosynthesis. Proteins placed by automatic annotation (unreviewed entries).

Sub-pathway: lipid IV(A) from (3R)-3-hydroxytetradecanoyl-[acyl-carrier-protein] and UDP-N-acetyl-alpha-D-glucosamine
Step 1 of 6: acyl-[acyl-carrier-protein]--UDP-N-acetylglucosamine O-acyltransferase (EC 2.3.1.129). Genes: lpxA (BJF91_17580, A0A1Q9A313)
  a (3R)-hydroxyacyl-[ACP] + UDP-N-acetyl-alpha-D-glucosamine = a UDP-3-O-[(3R)-3-hydroxyacyl]-N-acetyl-alpha-D-glucosamine + holo-[ACP] [RHEA:67812]
Step 2 of 6: UDP-3-O-acyl-N-acetylglucosamine deacetylase (EC 3.5.1.108). Genes: lpxC (BJF91_18825, A0A1Q9A3J4)
  a UDP-3-O-[(3R)-3-hydroxyacyl]-N-acetyl-alpha-D-glucosamine + H2O = a UDP-3-O-[(3R)-3-hydroxyacyl]-alpha-D-glucosamine + acetate [RHEA:67816]
Step 6 of 6: tetraacyldisaccharide 4'-kinase (EC 2.7.1.130). Genes: lpxK (BJF91_22685, A0A1Q9AA64)
  a lipid A disaccharide + ATP = a lipid IVA + ADP + H(+) [RHEA:67840]
